A KEGG organism pathway
Organism: Herbinix luporum (Prokaryotes > Bacteria > Clostridia > Herbinix)
Genes are placed on KEGG's reference pathway by orthology. The organism may not use every step.

Reaction sequence 1 (genes listed for only part of it)
1) beta-D-Glucose 6-phosphate => D-Glucono-1,5-lactone 6-phosphate. beta-D-Glucose 6-phosphate + NADP+ <=> D-Glucono-1,5-lactone 6-phosphate + NADPH + H+ (R02736, EC 1.1.1.363, 1.1.1.49). Catalysed by glucose-6-phosphate 1-dehydrogenase: zwf (SD1D_0996). Alternatively: beta-D-Glucose 6-phosphate + NAD+ <=> D-Glucono-1,5-lactone 6-phosphate + NADH + H+ (R10907, EC 1.1.1.363). Catalysed by glucose-6-phosphate 1-dehydrogenase: zwf.
2) D-Glucono-1,5-lactone 6-phosphate => 6-Phospho-D-gluconate. Reaction R02035. No gene is listed for this step.
3) 6-Phospho-D-gluconate => D-Ribulose 5-phosphate. 6-Phospho-D-gluconate + NADP+ <=> D-Ribulose 5-phosphate + CO2 + NADPH + H+ (R01528, EC 1.1.1.44). Catalysed by 6-phosphogluconate dehydrogenase: yqjI (SD1D_0995). Alternatively: 6-Phospho-D-gluconate + NAD+ <=> D-Ribulose 5-phosphate + CO2 + NADH + H+ (R10221, EC 1.1.1.343). Catalysed by 6-phosphogluconate dehydrogenase: yqjI.
4) D-Ribulose 5-phosphate <=> D-Xylulose 5-phosphate (R01529, EC 5.1.3.1). Catalysed by ribulose-phosphate 3-epimerase: rpe (SD1D_0808).
5) From the product of step 3: D-Ribulose 5-phosphate <=> D-Ribose 5-phosphate. D-Ribose 5-phosphate <=> D-Ribulose 5-phosphate (R01056, EC 5.3.1.6). Catalysed by ribose 5-phosphate isomerase A: rpiA (SD1D_0678); ribose 5-phosphate isomerase B: SD1D_0168.
6) D-Ribose 5-phosphate + D-Xylulose 5-phosphate <=> Sedoheptulose 7-phosphate + D-Glyceraldehyde 3-phosphate. Sedoheptulose 7-phosphate + D-Glyceraldehyde 3-phosphate <=> D-Ribose 5-phosphate + D-Xylulose 5-phosphate (R01641, EC 2.2.1.1). Catalysed by transketolase: tkt (SD1D_0024).
7) Sedoheptulose 7-phosphate + D-Glyceraldehyde 3-phosphate <=> D-Erythrose 4-phosphate + D-Fructose 6-phosphate. Reaction R08575. No gene is listed for this step.
8) D-Erythrose 4-phosphate + D-Xylulose 5-phosphate <=> D-Fructose 6-phosphate + D-Glyceraldehyde 3-phosphate. D-Fructose 6-phosphate + D-Glyceraldehyde 3-phosphate <=> D-Erythrose 4-phosphate + D-Xylulose 5-phosphate (R01067, EC 2.2.1.1). Catalysed by transketolase: tkt.
9) D-Fructose 6-phosphate <=> alpha-D-Glucose 6-phosphate. alpha-D-Glucose 6-phosphate <=> D-Fructose 6-phosphate (R13199, EC 5.3.1.9). Catalysed by glucose-6-phosphate isomerase: pgi (SD1D_2355).
10) alpha-D-Glucose 6-phosphate <=> beta-D-Glucose 6-phosphate (R02739, EC 5.3.1.9). Catalysed by glucose-6-phosphate isomerase: pgi.

Reaction sequence 2 (genes listed for only part of it)
1) D-Ribulose 5-phosphate + Formaldehyde <=> D-arabino-Hex-3-ulose 6-phosphate. Reaction R05338. No gene is listed for this step.
2) D-arabino-Hex-3-ulose 6-phosphate <=> D-Fructose 6-phosphate. Reaction R05339. No gene is listed for this step.
3) D-Fructose 6-phosphate => D-Fructose 1,6-bisphosphate. ATP + D-Fructose 6-phosphate <=> ADP + D-Fructose 1,6-bisphosphate (R00756, EC 2.7.1.11). Catalysed by 6-phosphofructokinase 1: pfkA (SD1D_0392); ATP-dependent phosphofructokinase / diphosphate-dependent phosphofructokinase: SD1D_2214.
4) D-Fructose 1,6-bisphosphate <=> D-Glyceraldehyde 3-phosphate. D-Fructose 1,6-bisphosphate <=> Glycerone phosphate + D-Glyceraldehyde 3-phosphate (R01068, EC 4.1.2.13). Catalysed by fructose-bisphosphate aldolase, class II: fba (SD1D_0426).

Further reactions
2-Dehydro-3-deoxy-6-phospho-D-gluconate <=> D-Glyceraldehyde 3-phosphate + Pyruvate (R05605, EC 4.1.2.14). Catalysed by 2-dehydro-3-deoxyphosphogluconate aldolase / (4S)-4-hydroxy-2-oxoglutarate aldolase: SD1D_0108.
D-Ribose 5-phosphate <=> 5-Phospho-alpha-D-ribose 1-diphosphate. ATP + D-Ribose 5-phosphate <=> AMP + 5-Phospho-alpha-D-ribose 1-diphosphate (R01049, EC 2.7.6.1). Catalysed by ribose-phosphate pyrophosphokinase: SD1D_0065, SD1D_2308.
2-Dehydro-3-deoxy-D-gluconate => 2-Dehydro-3-deoxy-6-phospho-D-gluconate. ATP + 2-Dehydro-3-deoxy-D-gluconate <=> ADP + 2-Dehydro-3-deoxy-6-phospho-D-gluconate (R01541, EC 2.7.1.45). Catalysed by 2-dehydro-3-deoxygluconokinase: SD1D_1089.
D-Fructose 6-phosphate <=> D-Fructose 1,6-bisphosphate. Diphosphate + D-Fructose 6-phosphate <=> Orthophosphate + D-Fructose 1,6-bisphosphate (R00764, EC 2.7.1.90). Catalysed by ATP-dependent phosphofructokinase / diphosphate-dependent phosphofructokinase: SD1D_2214.
alpha-D-Glucose 6-phosphate <=> beta-D-Fructose 6-phosphate (R02740, EC 5.3.1.9). Catalysed by glucose-6-phosphate isomerase: pgi.
D-Ribose <=> D-Ribose 5-phosphate. ATP + D-Ribose <=> ADP + D-Ribose 5-phosphate (R01051, EC 2.7.1.15). Catalysed by ribokinase: SD1D_2303.
alpha-D-Ribose 1-phosphate <=> D-Ribose 5-phosphate (R01057, EC 5.4.2.2, 5.4.2.7). Catalysed by phosphoglucomutase: pgcA (SD1D_0300); phosphopentomutase: deoB (SD1D_0175).
2-Deoxy-D-ribose 1-phosphate <=> 2-Deoxy-D-ribose 5-phosphate (R02749, EC 5.4.2.7). Catalysed by phosphopentomutase: deoB.
2-Deoxy-D-ribose 5-phosphate <=> D-Glyceraldehyde 3-phosphate. 2-Deoxy-D-ribose 5-phosphate <=> D-Glyceraldehyde 3-phosphate + Acetaldehyde (R01066, EC 4.1.2.4). Catalysed by deoxyribose-phosphate aldolase: deoC (SD1D_0586).
Deoxyribose <=> 2-Deoxy-D-ribose 5-phosphate. 2-Deoxy-D-ribose 5-phosphate + ADP <=> Deoxyribose + ATP (R02750, EC 2.7.1.15). Catalysed by ribokinase: SD1D_2303.

The pathway described above: Pentose phosphate pathway - Herbinix luporum
KEGG pathway hsd00030
Class: Metabolism > Carbohydrate metabolism

Modules complete in this genome
Glucuronate degradation, glucuronate => pyruvate + glyceraldehyde-3P (M00061)
PRPP biosynthesis, ribose-5P => PRPP (M00005)
